Organism: Phaseolus vulgaris
Source: PlantRegMap
Method: promoter motif matches that lie in conserved elements or pass the FunTFBS conservation filter

Targets with a functional binding site (FunTFBS) (27):
Phvul.001G003900 Phvul.001G028200 Phvul.001G074300 Phvul.001G168800 Phvul.002G062500 Phvul.002G165800 Phvul.002G245700 Phvul.003G061000 Phvul.003G205000 Phvul.003G256600 Phvul.004G133100 Phvul.004G168800 Phvul.005G084400 Phvul.006G094100 Phvul.006G192400 Phvul.007G000600 Phvul.007G164200 Phvul.008G022100 Phvul.008G097900 Phvul.008G100500 Phvul.008G120700 Phvul.008G226600 Phvul.009G001500 Phvul.009G039000 Phvul.009G052900
Phvul.010G030100 Phvul.011G041100

Targets with a motif in a conserved element (149):
Phvul.001G021900, Phvul.001G037000, Phvul.001G056900, Phvul.001G065600, Phvul.001G088200, Phvul.001G138700, Phvul.001G138800, Phvul.001G146600, Phvul.001G165400, Phvul.001G183100, Phvul.001G215500, Phvul.001G228800, Phvul.001G237100, Phvul.001G250300, Phvul.001G261200, Phvul.002G003000, Phvul.002G023900, Phvul.002G026500, Phvul.002G032800, Phvul.002G068600, Phvul.002G070300, Phvul.002G089000, Phvul.002G168100, Phvul.002G177900, Phvul.002G202600,
Phvul.002G218200, Phvul.002G310100, Phvul.002G316100, Phvul.002G319800, Phvul.002G326900, Phvul.002G331600, Phvul.003G059700, Phvul.003G065100, Phvul.003G067900, Phvul.003G073300, Phvul.003G085200, Phvul.003G109000, Phvul.003G119800, Phvul.003G153800, Phvul.003G161100, Phvul.003G168400, Phvul.003G177600, Phvul.003G185900, Phvul.003G200500, Phvul.003G239800, Phvul.003G283700, Phvul.004G020300, Phvul.004G046000, Phvul.004G052200, Phvul.004G053300,
Phvul.004G054200, Phvul.004G073700, Phvul.004G076900, Phvul.004G080700, Phvul.004G094500, Phvul.004G094600, Phvul.005G029800, Phvul.005G038300, Phvul.005G042900, Phvul.005G045900, Phvul.005G054300, Phvul.005G058000, Phvul.005G073700, Phvul.005G073800, Phvul.005G134200, Phvul.005G147500, Phvul.005G153900, Phvul.005G154900, Phvul.006G003800, Phvul.006G032100, Phvul.006G045200, Phvul.006G070000, Phvul.006G079600, Phvul.006G113100, Phvul.006G121900,
Phvul.006G158200, Phvul.006G181500, Phvul.006G220400, Phvul.007G013900, Phvul.007G016900, Phvul.007G019900, Phvul.007G033300, Phvul.007G051700, Phvul.007G053500, Phvul.007G056800, Phvul.007G073300, Phvul.007G107200, Phvul.007G112700, Phvul.007G138300, Phvul.007G170300, Phvul.007G191600, Phvul.007G243100, Phvul.007G247300, Phvul.007G257200, Phvul.007G268300, Phvul.008G014600, Phvul.008G060700, Phvul.008G084000, Phvul.008G084100, Phvul.008G092800,
Phvul.008G104900, Phvul.008G112000, Phvul.008G129900, Phvul.008G131100, Phvul.008G144700, Phvul.008G155500, Phvul.008G167300, Phvul.008G169900, Phvul.008G172500, Phvul.008G177100, Phvul.008G202400, Phvul.008G219800, Phvul.008G229800, Phvul.008G231200, Phvul.008G234100, Phvul.008G243400, Phvul.009G016600, Phvul.009G030000, Phvul.009G085200, Phvul.009G093400, Phvul.009G107600, Phvul.009G123300, Phvul.009G133200, Phvul.009G137000, Phvul.009G144800,
Phvul.009G167600, Phvul.009G201500, Phvul.009G242700, Phvul.009G253700, Phvul.009G262500, Phvul.010G002000, Phvul.010G007500, Phvul.010G023900, Phvul.010G067500, Phvul.010G077800, Phvul.010G094500, Phvul.011G016100, Phvul.011G018500, Phvul.011G025700, Phvul.011G044800, Phvul.011G048900, Phvul.011G049700, Phvul.011G051600, Phvul.011G059800, Phvul.011G062600, Phvul.011G154300, Phvul.011G166500, Phvul.011G169900, Phvul.011G212000

Regulon: Phvul.007G140300 targets
